Organism: Beta vulgaris
Source: MapMan bin assignment (PLAZA 5.0)

Outer ring (11):
EL10Ac3g07343, EL10Ac5g12895, EL10Ac7g16444, EL10Ac9g22718, EL10Ac8g18905, EL10Ac9g22228, EL10Ac6g13928, EL10Ac2g04016, EL10Ac5g12334, EL10Ac8g19347, EL10Ac3g05211

Inner ring (4):
EL10Ac3g06288, EL10Ac6g14744, EL10Ac8g18652, EL10Ac9g21435

Linker subcomplex (2):
EL10Ac2g04818, EL10Ac3g07130

Transmembrane ring (2):
EL10Ac6g14083, EL10Ac8g19487

Basket (3):
EL10Ac8g19444, EL10Ac8g19951, EL10Ac9g21982

Central subcomplex (5):
EL10Ac1g00809, EL10Ac3g05223, EL10Ac6g13481, EL10Ac7g17515, EL10Ac9g22101

Cytoplasmic filaments (2):
EL10Ac2g03602, EL10Ac4g07695

MapMan bin: Protein translocation > nucleus > nucleocytoplasmic transport > nuclear pore complex (NPC)
Identifier: 23.5.1.1
Parent bin: Protein translocation > nucleus > nucleocytoplasmic transport
Child terms with annotated genes: Protein translocation > nucleus > nucleocytoplasmic transport > nuclear pore complex (NPC) > outer ring (11); Protein translocation > nucleus > nucleocytoplasmic transport > nuclear pore complex (NPC) > inner ring (4); Protein translocation > nucleus > nucleocytoplasmic transport > nuclear pore complex (NPC) > linker subcomplex (2); Protein translocation > nucleus > nucleocytoplasmic transport > nuclear pore complex (NPC) > transmembrane ring (2); Protein translocation > nucleus > nucleocytoplasmic transport > nuclear pore complex (NPC) > nuclear basket (3); Protein translocation > nucleus > nucleocytoplasmic transport > nuclear pore complex (NPC) > central subcomplex (5); Protein translocation > nucleus > nucleocytoplasmic transport > nuclear pore complex (NPC) > cytoplasmic filaments (2)
